Cornified envelope formation - Alexandromys fortis (reed vole)
KEGG pathway mfot04382
Organism: Alexandromys fortis (reed vole) (Eukaryotes > Animals > Mammals > Rodents)
Projected from a reference pathway through KEGG orthologs, so not all of it need apply to this organism.
Class: Organismal Systems > Development and regeneration

## Interactions and regulation (reference wiring, genes placed by orthology)
Ultra-long-chain omega-hydroxy fatty acid binds the complex of Krt80 group (Krt80, Krt7, Krt84, Krt82, Krt2, Krt5, Krt1, Krt6a, Krt77, Krt79, Krt71, Krt4, 126486700 [KRT2], 126488779 [KRT2], 126488780 [KRT2], 126488782 [KRT2], 126488783 [KRT2], 126488806 [KRT2], 126488807 [KRT2], 126488811 [KRT2], 126493576 [KRT2], 126493577 [KRT2], 126493579 [KRT2], 126493585 [KRT2], 126493588 [KRT2], 126493590 [KRT2], 126493594 [KRT2], 126494989 [KRT2], 126494991 [KRT2]) + Dsg1 group (Dsg1, Dsg2, Dsg3, Dsg4).

## Genes
Sptlc3 (126496735): serine palmitoyltransferase 3 [K00654; EC 2.3.1.50]
Sptlc1 (126502680): serine palmitoyltransferase 1 [K00654; EC 2.3.1.50]
Sptlc2 (126507708): serine palmitoyltransferase 2 [K00654; EC 2.3.1.50]
Ugcg (126515203): ceramide glucosyltransferase [K00720; EC 2.4.1.80]
Gba1 (126516159): lysosomal acid glucosylceramidase [K01201; EC 3.2.1.45]
Furin (126508641): furin [K01349; EC 3.4.21.75]
Capn1 (126498550): calpain-1 catalytic subunit isoform X1 [K01367; EC 3.4.22.52]
Blmh (126492337): bleomycin hydrolase isoform X1 [K01372; EC 3.4.22.40]
Padi6 (126508810): protein-arginine deiminase type-6 [K01481; EC 3.5.3.15]
Padi2 (126508823): protein-arginine deiminase type-2 isoform X1 [K01481; EC 3.5.3.15]
126508833: protein-arginine deiminase type-1 isoform X1 [K01481; EC 3.5.3.15]
Padi3 (126508850): protein-arginine deiminase type-3 [K01481; EC 3.5.3.15]
Hal (126503690): histidine ammonia-lyase isoform X1 [K01745; EC 4.3.1.3]
126494768: serine/threonine-protein phosphatase 2A regulatory subunit A [K03456]
Ppp2r1b (126510088): serine/threonine-protein phosphatase 2A regulatory subunit A [K03456]
Ppp2r2a (126488391): serine/threonine-protein phosphatase 2A regulatory subunit B [K04354]
Ppp2r2d (126498301): serine/threonine-protein phosphatase 2A regulatory subunit B [K04354]
Ppp2r2c (126500734): serine/threonine-protein phosphatase 2A regulatory subunit B [K04354]
126503888: serine/threonine-protein phosphatase 2A regulatory subunit B [K04354]
Ppp2r2b (126514495): serine/threonine-protein phosphatase 2A regulatory subunit B [K04354]
Ppp2cb (126504430): serine/threonine-protein phosphatase 2A catalytic subunit beta isoform [K04382; EC 3.1.3.16]
Ppp2ca (126510980): serine/threonine-protein phosphatase 2A catalytic subunit alpha isoform [K04382; EC 3.1.3.16]
Casp14 (126504013): caspase 14 [K04401; EC 3.4.22.-]
Kdsr (126487101): 3-ketodihydrosphingosine reductase isoform X1 [K04708; EC 1.1.1.102]
Tgm1 (126490895): protein-glutamine gamma-glutamyltransferase K [K05619; EC 2.3.2.13]
Tgm3 (126496698): protein-glutamine gamma-glutamyltransferase E [K05620; EC 2.3.2.13]
Tgm5 (126495037): protein-glutamine gamma-glutamyltransferase 5 [K05622; EC 2.3.2.13]
Abca12 (126508837): ATP-binding cassette, subfamily A (ABC1), member 12 [K05646]
Tjp1 (126505895): tight junction protein ZO-1 isoform X1 [K05701]
Cldn5 (126489037): claudin-5 [K06087]
Cldn2 (126489653): claudin-2 [K06087]
Cldn15 (126491914): claudin-15 [K06087]
126492137: claudin-34-like [K06087]
126492138: claudin-34-like [K06087]
Cldn11 (126492710): claudin-11 [K06087]
Cldn6 (126496870): claudin-6 [K06087]
Cldn9 (126496884): claudin-9 [K06087]
Cldn20 (126497653): claudin-20 [K06087]
Cldn8 (126499482): claudin-8 [K06087]
Cldn17 (126499483): claudin-17 [K06087]
Cldn18 (126500042): claudin-18 isoform X1 [K06087]
Cldn12 (126500145): claudin-12 [K06087]
Cldn23 (126504456): claudin-23 [K06087]
126504751: claudin-22-like [K06087]
126504752: claudin-22 [K06087]
Cldn10 (126506674): claudin-10 isoform X1 [K06087]
Cldn25 (126509943): putative claudin-25 [K06087]
Cldn1 (126512303): claudin-1 [K06087]
Cldn16 (126512306): claudin-16 [K06087]
Cldn19 (126513093): claudin-19 [K06087]
Cldn14 (126513655): claudin-14 [K06087]
Cldn7 (126513890): claudin-7 [K06087]
126516001: claudin-3 [K06087]
Cldn4 (126516002): claudin-4 [K06087]
Ocln (126512540): occludin [K06088]
Col4a5 (126489633): collagen type IV alpha [K06237]
Col4a6 (126489658): collagen type IV alpha [K06237]
Col4a2 (126498449): collagen type IV alpha [K06237]
Col4a1 (126498451): collagen type IV alpha [K06237]
Col4a3 (126512942): collagen type IV alpha [K06237]
Col4a4 (126512972): collagen type IV alpha [K06237]
Lama5 (126508096): laminin, alpha 3/5 [K06240]
Lama3 (126512772): laminin, alpha 3/5 [K06240]
Lamb3 (126505403): laminin, beta 3 [K06244]
Lamc2 (126497360): laminin, gamma 2 [K06246]
Itga6 (126489011): integrin alpha 6 [K06485]
Itgb4 (126500412): integrin beta 4 [K06525]
Dsg1 (126497139): desmoglein 1 [K07596]
Dsg2 (126497114): desmoglein 2 [K07597]
Dsg3 (126497059): desmoglein 3 [K07598]
Dsg4 (126497060): desmoglein 4 [K07599]
Dsc1 (126497166): desmocollin 1 [K07600]
Col17a1 (126503562): collagen type XVII alpha [K07603]
Krt18 (126493595): keratin, type I cytoskeletal 18 [K07604]
126510267: keratin, type I cytoskeletal 19 isoform X1 [K07604]
126510268: keratin, type I cytoskeletal 14 [K07604]
126510269: keratin, type I cytoskeletal 15 [K07604]
Krt17 (126510270): keratin, type I cytoskeletal 17 isoform X1 [K07604]
126510271: keratin, type I cytoskeletal 42 [K07604]
Krt16 (126510334): keratin, type I cytoskeletal 16 [K07604]
126510357: keratin, type I cytoskeletal 13 isoform X1 [K07604]
126510362: keratin, type I cytoskeletal 26 [K07604]
Krt28 (126510363): keratin, type I cytoskeletal 28 [K07604]
126510368: keratin, type I cytoskeletal 27 [K07604]
Krt24 (126510376): keratin, type I cytoskeletal 24 [K07604]
Krt25 (126510385): keratin, type I cytoskeletal 25 [K07604]
Krt40 (126510393): keratin, type I cytoskeletal 40 isoform X1 [K07604]
Krt39 (126510400): keratin, type I cytoskeletal 39 [K07604]
Krt23 (126510452): keratin, type I cytoskeletal 23 [K07604]
126510471: keratin, type I cuticular Ha1 [K07604]
126510472: keratin, type I cuticular Ha3-I [K07604]
126510473: keratin, type I cuticular Ha3-II [K07604]
126510475: keratin, type I cuticular Ha4 [K07604]
Krt10 (126510480): keratin, type I cytoskeletal 10 isoform X1 [K07604]
Krt36 (126510490): keratin, type I cuticular Ha6 [K07604]
Krt32 (126510491): keratin, type I cuticular Ha2 [K07604]
Krt35 (126510492): keratin, type I cuticular Ha5 [K07604]
Krt12 (126510553): keratin, type I cytoskeletal 12 [K07604]
126486700: keratin, type II cytoskeletal 8-like [K07605]
126488779: keratin, type II cuticular Hb5 [K07605]
126488780: keratin, type II cuticular Hb6 [K07605]
126488782: keratin, type II cuticular Hb1 [K07605]
126488783: keratin, type II cuticular Hb1-like [K07605]
Krt80 (126488784): keratin, type II cytoskeletal 80 [K07605]
Krt7 (126488803): keratin, type II cytoskeletal 7 [K07605]
126488806: keratin, type II cytoskeletal 5-like [K07605]
126488807: keratin, type II cytoskeletal 75 [K07605]
126488811: LOW QUALITY PROTEIN: keratin, type II cuticular 87-like [K07605]
Krt84 (126488815): keratin, type II cuticular Hb4 isoform X1 [K07605]
Krt82 (126488816): keratin, type II cuticular Hb2 [K07605]
126493576: LOW QUALITY PROTEIN: keratin, type II cytoskeletal 74-like [K07605]
126493577: keratin, type II cytoskeletal 3-like [K07605]
126493579: keratin, type II cytoskeletal 78-like isoform X1 [K07605]
Krt2 (126493580): keratin, type II cytoskeletal 2 epidermal isoform X1 [K07605]
Krt5 (126493582): keratin, type II cytoskeletal 5 [K07605]
Krt1 (126493583): keratin, type II cytoskeletal 1 [K07605]
Krt6a (126493584): keratin, type II cytoskeletal 6A [K07605]
126493585: keratin, type II cytoskeletal 2 oral-like isoform X1 [K07605]
Krt77 (126493586): keratin, type II cytoskeletal 1b isoform X1 [K07605]
Krt79 (126493587): keratin, type II cytoskeletal 79 [K07605]
126493588: keratin, type II cytoskeletal 73 [K07605]
Krt71 (126493589): keratin, type II cytoskeletal 71 [K07605]
126493590: keratin, type II cytoskeletal 72 isoform X1 [K07605]
Krt4 (126493591): keratin, type II cytoskeletal 4 [K07605]
126493594: keratin, type II cytoskeletal 8 [K07605]
126494989: LOW QUALITY PROTEIN: keratin, type II cytoskeletal 8-like [K07605]
126494991: keratin, type II cytoskeletal 8-like [K07605]
Alox12b (126514035): arachidonate 12-lipoxygenase (R-type) [K08021; EC 1.13.11.-]
Prss8 (126515938): prostasin [K08664; EC 3.4.21.-]
St14 (126512330): suppressor of tumorigenicity 14 protein [K08670; EC 3.4.21.109]
Pcsk6 (126505939): proprotein convertase subtilisin/kexin type 6 [K08672; EC 3.4.21.-]
Ephx2 (126507630): bifunctional epoxide hydrolase 2 [K08726; EC 3.3.2.10, 3.1.3.76]
Jup (126510404): junction plakoglobin [K10056]
Elovl1 (126513158): elongation of very long chain fatty acids protein 1 isoform X1 [K10247; EC 2.3.1.199]
Elovl4 (126491674): elongation of very long chain fatty acids protein 4 [K10249; EC 2.3.1.199]
Dsp (126501525): desmoplakin isoform X1 [K10381]
Dst (126497016): LOW QUALITY PROTEIN: dystonin [K10382]
Evpl (126500525): envoplakin [K10383]
126492763: filaggrin-2 [K10384]
Loricrin (126486528): loricrin [K10385]
Ppl (126514106): periplakin [K10386]
Pkp1 (126505050): plakophilin-1 [K10387]
Plec (126503532): plectin isoform X1 [K10388]
Ppp2r3b (126499103): serine/threonine-protein phosphatase 2A regulatory subunit B'' [K11583]
Ppp2r3c (126499586): serine/threonine-protein phosphatase 2A regulatory subunit B'' [K11583]
Ppp2r3a (126499896): serine/threonine-protein phosphatase 2A regulatory subunit B'' [K11583]
Ppp2r5d (126488915): serine/threonine-protein phosphatase 2A regulatory subunit B' [K11584]
Ppp2r5b (126498239): serine/threonine-protein phosphatase 2A regulatory subunit B' [K11584]
Ppp2r5a (126505320): serine/threonine-protein phosphatase 2A regulatory subunit B' [K11584]
Ppp2r5e (126508396): serine/threonine-protein phosphatase 2A regulatory subunit B' [K11584]
Ppp2r5c (126509046): serine/threonine-protein phosphatase 2A regulatory subunit B' [K11584]
Pkp2 (126490288): plakophilin 2 [K12642]
Abhd5 (126501078): 1-acylglycerol-3-phosphate O-acyltransferase ABHD5 [K13699; EC 2.3.1.51]
Col7a1 (126499949): collagen type VII alpha [K16628]
Pnpla1 (126502532): LOW QUALITY PROTEIN: omega-hydroxyceramide transacylase [K16813; EC 2.3.1.296]
Gba2 (126509827): non-lysosomal glucosylceramidase isoform X1 [K17108; EC 3.2.1.45]
S100a10 (126492787): protein S100-A10 [K17274]
Cyp4f22 (126504037): ultra-long-chain fatty acid omega-hydroxylase [K17731; EC 1.14.14.177]
Tchh (126492785): LOW QUALITY PROTEIN: trichohyalin [K18626]
Aloxe3 (126514115): hydroperoxide isomerase ALOXE3 [K18684; EC 4.2.1.152, 5.4.4.7]
S100a8 (126486480): protein S100-A8 [K21127]
S100a9 (126516155): protein S100-A9 [K21128]
Ephx3 (126504071): epoxide hydrolase 3 [K22368; EC 3.3.2.10]
Cdsn (126495511): corneodesmosin [K23457]
S100a1 (126486477): protein S100-A1 [K23758]
S100a2 (126486476): protein S100-A2 [K23759]
S100a3 (126516174): protein S100-A3 [K23760]
S100a4 (126516173): protein S100-A4 [K23761]
S100a5 (126486478): protein S100-A5 [K23762]
S100a6 (126486479): protein S100-A6 [K23764]
S100a16 (126516170): protein S100-A16 [K23768]
Tchhl1 (126492773): trichohyalin-like protein 1 [K23769]
Sdr9c7 (126491983): short-chain dehydrogenase/reductase family 9C member 7 [K24425; EC 1.1.1.-]
Asprv1 (126515575): retroviral-like aspartic protease 1 [K24552; EC 3.4.23.-]
Cers3 (126505930): ceramide synthase 3 [K24622; EC 2.3.1.297, 2.3.1.298]
Ivl (126492791): involucrin [K28330]
126496102: cornifin-B-like isoform X1 [K28331]
126516075: small proline-rich protein 2D [K28331]
126516080: small proline-rich protein 2D-like [K28331]
126516083: small proline-rich protein 2E [K28331]
126492781: late cornified envelope protein 5A-like [K28332]
Kazn (126487529): kazrin [K28344]
Pkp3 (126498374): plakophilin 3 [K28841]
